L-phenylalanine degradation in Fusarium langsethiae

Class: Amino-acid degradation. Proteins placed by automatic annotation (unreviewed entries).

Sub-pathway: acetoacetate and fumarate from L-phenylalanine
Step 6 of 6: fumarylacetoacetase (EC 3.7.1.2). Genes: FLAG1_10510 (A0A0N0DBF6), FLAG1_10564 (A0A0N0V515), FLAG1_09997 (A0A0N0V5H8)
  4-fumarylacetoacetate + H2O = acetoacetate + fumarate + H(+) [RHEA:10244]

Not placed at a step:
Other members. Genes: FLAG1_11752 (A0A0M9EM45), FLAG1_08462 (A0A0M9ESG1), FLAG1_08381 (A0A0M9ESI9), FLAG1_07920 (A0A0M9ETC6), FLAG1_00791 (A0A0M9F5F5), FLAG1_10565 (A0A0N0V502), FLAG1_01613 (A0A0N0V894)
